Lanosterol biosynthesis in Ifrita kowaldi

Class: Terpene metabolism. Proteins placed by automatic annotation (unreviewed entries).

Sub-pathway: lanosterol from farnesyl diphosphate
Step 1 of 3: squalene synthase (EC 2.5.1.21). Genes: Fdft1 (IFRKOW_R14192, A0A7K6Q0B8)
  2 (2E,6E)-farnesyl diphosphate + NADPH + H(+) = squalene + 2 diphosphate + NADP(+) [RHEA:32295]
  2 (2E,6E)-farnesyl diphosphate + NADH + H(+) = squalene + 2 diphosphate + NAD(+) [RHEA:32299]
  presqualene diphosphate + NADH + H(+) = squalene + diphosphate + NAD(+) [RHEA:22228]
  presqualene diphosphate + NADPH + H(+) = squalene + diphosphate + NADP(+) [RHEA:22232]
  2 (2E,6E)-farnesyl diphosphate = presqualene diphosphate + diphosphate [RHEA:22672]
Step 2 of 3: squalene monooxygenase (EC 1.14.14.17). Genes: Sqle (IFRKOW_R05156, A0A7K6PFP7)
  squalene + reduced [NADPH--hemoprotein reductase] + O2 = (S)-2,3-epoxysqualene + oxidized [NADPH--hemoprotein reductase] + H2O + H(+) [RHEA:25282]
